Complex: Predicted complex KIAA0232-RAB15-ZBBX
Organism: Homo sapiens
Complex Portal accession: CPX-24735

Components:
1. ZBBX (Zinc finger B-box domain-containing protein 1, UniProt A8MT70)
2. RAB15 (Ras-related protein Rab-15, UniProt P59190)
3. KIAA0232 (Uncharacterized protein KIAA0232, UniProt Q92628)

hu.MAP: huMAP3_12670.1
Evidence: machine learning method evidence used in automatic assertion (ECO:0008004)